L-arabinose degradation via L-ribulose in Sphingobacterium alkalisoli

Class: Carbohydrate degradation. Proteins placed by automatic annotation (unreviewed entries).

Sub-pathway: D-xylulose 5-phosphate from L-arabinose (bacterial route)
Step 1 of 3: L-arabinose isomerase (EC 5.3.1.4). Genes: araA (FAZ19_10805, A0A4U0H204)
  beta-L-arabinopyranose = L-ribulose [RHEA:14821]
